Organism: Rattus norvegicus (translated from human by orthology)
Modification: phosphorylation
Evidence: text mining, prediction, high-throughput screens or automatic expansion of pathway diagrams; not curated as such by hand; the effect may be indirect

Proteins and sites reported downstream:
Smad3: Ser423 [REACH; PMID 19688838, 21557273]; Ser425 [REACH; PMID 19688838, 21557273]
Stmn1: Ser25 [REACH; PMID 23230143]; Ser38 [REACH; PMID 23230143]

Upstream protein: A6K3Z7